One subsystem of EMBL GEMs Pseudoclavibacter helvolus G8, a genome-scale metabolic model of Pseudoclavibacter helvolus G8: 108 reactions and 48 genes.
The model file names no subsystems; reactions are grouped by the subsystem or pathway that their identifiers have in BiGG, VMH, KEGG or MetaCyc, so a group may be only a fragment of its pathway.

reaction | equation | compartment | EC | gene rule | PMID
3-oxoacyl-[acyl-carrier-protein] reductase (n-C4:0) | Acetoacetyl-ACP + H+ + NADPH ⇌ (3R)-3-Hydroxyacyl-[acyl-carrier protein] + NADP+ | cytosol | 1.1.1.100 | WP_068477173.1 or WP_068477782.1 or WP_068492525.1 or WP_068492527.1 or WP_068495337.1 | -
3-hydroxyacyl-[acyl-carrier-protein] dehydratase (n-C4:0) | (3R)-3-Hydroxyacyl-[acyl-carrier protein] → But-2-enoyl-[acyl-carrier protein] + H2O | cytosol | 4.2.1.58 | - | -
Enoyl-[acyl-carrier-protein] reductase (NADPH) (n-C4:0) | But-2-enoyl-[acyl-carrier protein] + H+ + NADPH → Butyryl-ACP (n-C4:0ACP) + NADP+ | cytosol | 2.3.1.86 | - | -
3-oxoacyl-[acyl-carrier-protein] synthase (n-C6:0) | Butyryl-ACP (n-C4:0ACP) + H+ + Malonyl-[acyl-carrier protein] → 3-Oxohexanoyl-[acyl-carrier protein] + Acyl carrier protein + CO2 | cytosol | 2.3.1.86 | WP_068476843.1 or WP_068478565.1 or WP_068492507.1 | -
3-oxoacyl-[acyl-carrier-protein] reductase (n-C6:0) | 3-Oxohexanoyl-[acyl-carrier protein] + H+ + NADPH ⇌ (R)-3-Hydroxyhexanoyl-[acyl-carrier protein] + NADP+ | cytosol | 2.3.1.86 | WP_068477173.1 or WP_068477782.1 or WP_068492525.1 or WP_068492527.1 or WP_068495337.1 | -
3-hydroxyacyl-[acyl-carrier-protein] dehydratase (n-C6:0) | (R)-3-Hydroxyhexanoyl-[acyl-carrier protein] → H2O + Trans-Hex-2-enoyl-[acyl-carrier protein] | cytosol | 4.2.1.59 | - | -
Enoyl-[acyl-carrier-protein] reductase (NADPH) (n-C6:0) | H+ + NADPH + Trans-Hex-2-enoyl-[acyl-carrier protein] → Hexanoyl-ACP (n-C6:0ACP) + NADP+ | cytosol | 2.3.1.86 | - | -
3-oxoacyl-[acyl-carrier-protein] synthase (n-C8:0) | H+ + Hexanoyl-ACP (n-C6:0ACP) + Malonyl-[acyl-carrier protein] → 3-Oxooctanoyl-[acyl-carrier protein] + Acyl carrier protein + CO2 | cytosol | 2.3.1.86 | WP_068476843.1 or WP_068478565.1 or WP_068492507.1 | -
3-oxoacyl-[acyl-carrier-protein] reductase (n-C8:0) | 3-Oxooctanoyl-[acyl-carrier protein] + H+ + NADPH ⇌ (R)-3-Hydroxyoctanoyl-[acyl-carrier protein] + NADP+ | cytosol | 2.3.1.86 | WP_068477173.1 or WP_068477782.1 or WP_068492525.1 or WP_068492527.1 or WP_068495337.1 | -
Acyl-[acyl-carrier-protein] synthetase (n-C14:0) | Acyl carrier protein + ATP + Tetradecanoate (n-C14:0) → AMP + Myristoyl-ACP (n-C14:0ACP) + Diphosphate | cytosol | 6.2.1.20 | WP_068493306.1 or WP_068494857.1 or WP_068495270.1 | -
3-oxoacyl-[acyl-carrier-protein] synthase (n-C16:0) | H+ + Malonyl-[acyl-carrier protein] + Myristoyl-ACP (n-C14:0ACP) → 3-Oxohexadecanoyl-[acyl-carrier protein] + Acyl carrier protein + CO2 | cytosol | 2.3.1.86 | WP_068476843.1 or WP_068478565.1 or WP_068492507.1 | -
3-oxoacyl-[acyl-carrier-protein] reductase (n-C16:0) | 3-Oxohexadecanoyl-[acyl-carrier protein] + H+ + NADPH ⇌ R-3-hydroxypalmitoyl-[acyl-carrier protein] + NADP+ | cytosol | 2.3.1.86 | WP_068477173.1 or WP_068477782.1 or WP_068492525.1 or WP_068492527.1 or WP_068495337.1 | -
3-hydroxyacyl-[acyl-carrier-protein] dehydratase (n-C16:0) | R-3-hydroxypalmitoyl-[acyl-carrier protein] → H2O + Trans-Hexadec-2-enoyl-[acyl-carrier protein] | cytosol | 4.2.1.59 | - | -
Enoyl-[acyl-carrier-protein] reductase (NADPH) (n-C16:0) | H+ + NADPH + Trans-Hexadec-2-enoyl-[acyl-carrier protein] → NADP+ + Palmitoyl-ACP (n-C16:0ACP) | cytosol | 1.3.1.10 | - | -
3-oxoacyl-[acyl-carrier-protein] synthase (n-C18:0) | H+ + Malonyl-[acyl-carrier protein] + Palmitoyl-ACP (n-C16:0ACP) → 3-Oxooctadecanoyl-[acyl-carrier protein] + Acyl carrier protein + CO2 | cytosol | 2.3.1.41 | WP_068476843.1 or WP_068478565.1 or WP_068492507.1 | -
3-oxoacyl-[acyl-carrier-protein] reductase (n-C18:0) | 3-Oxooctadecanoyl-[acyl-carrier protein] + H+ + NADPH ⇌ (R)-3-Hydroxyoctadecanoyl-[acyl-carrier protein] + NADP+ | cytosol | 1.1.1.100 | WP_068477173.1 or WP_068477782.1 or WP_068492525.1 or WP_068492527.1 or WP_068495337.1 | -
3-hydroxyacyl-[acyl-carrier-protein] dehydratase (n-C18:0) | (R)-3-Hydroxyoctadecanoyl-[acyl-carrier protein] → H2O + Trans-octadec-2-enoyl-[acyl-carrier protein] | cytosol | 4.2.1.61 | - | -
Enoyl-[acyl-carrier-protein] reductase (NADPH) (n-C18:0) | H+ + NADPH + Trans-octadec-2-enoyl-[acyl-carrier protein] → NADP+ + Octadecanoyl-ACP (n-C18:0ACP) | cytosol | 1.3.1.10 | - | -
Acyl-[acyl-carrier-protein] synthetase  (n-C14:1) | Acyl carrier protein + ATP + Tetradecenoate (n-C14:1) → AMP + Diphosphate + Cis-tetradec-7-enoyl-[acyl-carrier protein] (n-C14:1) | cytosol | 6.2.1.20 | WP_068493306.1 or WP_068494857.1 or WP_068495270.1 | -
3-oxoacyl-[acyl-carrier-protein] synthase (n-C16:1) | H+ + Malonyl-[acyl-carrier protein] + Cis-tetradec-7-enoyl-[acyl-carrier protein] (n-C14:1) → 3-oxo-cis-palm-9-eoyl-[acyl-carrier protein] + Acyl carrier protein + CO2 | cytosol | 2.3.1.41 | WP_068478565.1 or WP_068492507.1 | -
3-oxoacyl-[acyl-carrier-protein] reductase (n-C16:1) | 3-oxo-cis-palm-9-eoyl-[acyl-carrier protein] + H+ + NADPH → (R)-3-hydroxy-cis-palm-9-eoyl-[acyl-carrier protein] + NADP+ | cytosol | 1.1.1.100 | WP_068477173.1 or WP_068477782.1 or WP_068492525.1 or WP_068492527.1 or WP_068495337.1 | -
3-hydroxyacyl-[acyl-carrier-protein] dehydratase (n-C16:1) | (R)-3-hydroxy-cis-palm-9-eoyl-[acyl-carrier protein] → H2O + Trans-3-cis-9-palmitoleoyl-[acyl-carrier protein] | cytosol | 4.2.1.61 | - | -
Enoyl-[acyl-carrier-protein] reductase (NADH) (n-C16:1) | H+ + NADH + Trans-3-cis-9-palmitoleoyl-[acyl-carrier protein] → Cis-hexadec-9-enoyl-[acyl-carrier protein] (n-C16:1) + NAD+ | cytosol | 1.3.1.9 | - | -
3-oxoacyl-[acyl-carrier-protein] synthase (n-C18:1) | H+ + Cis-hexadec-9-enoyl-[acyl-carrier protein] (n-C16:1) + Malonyl-[acyl-carrier protein] → 3-oxo-cis-vacc-11-enoyl-[acyl-carrier protein] + Acyl carrier protein + CO2 | cytosol | 2.3.1.179 | WP_068476843.1 or WP_068478565.1 or WP_068492507.1 | -
3-oxoacyl-[acyl-carrier-protein] reductase (n-C18:1) | 3-oxo-cis-vacc-11-enoyl-[acyl-carrier protein] + H+ + NADPH → (R)-3-hydroxy-cis-vacc-11-enoyl-[acyl-carrier protein] + NADP+ | cytosol | 1.1.1.100 | WP_068477173.1 or WP_068477782.1 or WP_068492525.1 or WP_068492527.1 or WP_068495337.1 | -
3-hydroxyacyl-[acyl-carrier-protein] dehydratase (n-C18:1) | (R)-3-hydroxy-cis-vacc-11-enoyl-[acyl-carrier protein] → H2O + Trans-3-cis-11-vacceoyl-[acyl-carrier protein] | cytosol | 4.2.1.61 | - | -
Enoyl-[acyl-carrier-protein] reductase (NADPH) (n-C18:1) | H+ + NADPH + Trans-3-cis-11-vacceoyl-[acyl-carrier protein] → NADP+ + Cis-octadec-11-enoyl-[acyl-carrier protein] (n-C18:1) | cytosol | 1.3.1.10 | - | -
Acyl-[acyl-carrier-protein] synthetase  (n-C16:0) | Acyl carrier protein + ATP + Hexadecanoate (n-C16:0) → AMP + Palmitoyl-ACP (n-C16:0ACP) + Diphosphate | cytosol | 6.2.1.20 | WP_068493306.1 or WP_068494857.1 or WP_068495270.1 | -
Acyl-[acyl-carrier-protein] synthetase  (n-C16:1) | Acyl carrier protein + ATP + Hexadecenoate (n-C16:1) → AMP + Cis-hexadec-9-enoyl-[acyl-carrier protein] (n-C16:1) + Diphosphate | cytosol | - | WP_068493306.1 or WP_068494857.1 or WP_068495270.1 | -
Acyl-[acyl-carrier-protein] synthetase  (n-C18:1) | Acyl carrier protein + ATP + Octadecenoate (n-C18:1) → AMP + Cis-octadec-11-enoyl-[acyl-carrier protein] (n-C18:1) + Diphosphate | cytosol | - | WP_068493306.1 or WP_068494857.1 or WP_068495270.1 | -
Acyl-[acyl-carrier-protein] synthetase  (n-C18:0) | Acyl carrier protein + ATP + Octadecanoate (n-C18:0) → AMP + Octadecanoyl-ACP (n-C18:0ACP) + Diphosphate | cytosol | 6.2.1.20 | WP_068493306.1 or WP_068494857.1 | -
Acyl-[acyl-carrier-protein] synthetase  (n-C12:0) | Acyl carrier protein + ATP + Dodecanoate (n-C12:0) → AMP + Dodecanoyl-ACP (n-C12:0ACP) + Diphosphate | cytosol | 6.2.1. | WP_068493306.1 or WP_068494857.1 | -
3-oxoacyl-[acyl-carrier-protein] synthase (n-C14:0) | Dodecanoyl-ACP (n-C12:0ACP) + H+ + Malonyl-[acyl-carrier protein] → 3-Oxotetradecanoyl-[acyl-carrier protein] + Acyl carrier protein + CO2 | cytosol | 2.3.1.86 | WP_068476843.1 or WP_068478565.1 or WP_068492507.1 | -
3-oxoacyl-[acyl-carrier-protein] reductase (n-C14:0) | 3-Oxotetradecanoyl-[acyl-carrier protein] + H+ + NADPH ⇌ (R)-3-Hydroxytetradecanoyl-[acyl-carrier protein] + NADP+ | cytosol | 2.3.1.86 | WP_068477173.1 or WP_068477782.1 or WP_068492525.1 or WP_068492527.1 or WP_068495337.1 | -
Acyl-[acyl-carrier-protein] synthetase  (n-C10:0) | Acyl carrier protein + ATP + Decanoate (n-C10:0) → AMP + Decanoyl-ACP (n-C10:0ACP) + Diphosphate | cytosol | 6.2.1.20 | WP_068493306.1 or WP_068494857.1 | -
3-oxoacyl-[acyl-carrier-protein] synthase (n-C12:0) | Decanoyl-ACP (n-C10:0ACP) + H+ + Malonyl-[acyl-carrier protein] → 3-Oxododecanoyl-[acyl-carrier protein] + Acyl carrier protein + CO2 | cytosol | 2.3.1.86 | WP_068476843.1 or WP_068478565.1 or WP_068492507.1 | -
3-oxoacyl-[acyl-carrier-protein] reductase (n-C12:0) | 3-Oxododecanoyl-[acyl-carrier protein] + H+ + NADPH ⇌ (R)-3-Hydroxydodecanoyl-[acyl-carrier protein] + NADP+ | cytosol | 2.3.1.86 | WP_068477173.1 or WP_068477782.1 or WP_068492525.1 or WP_068492527.1 or WP_068495337.1 | -
Acyl-[acyl-carrier-protein] synthetase  (n-C8:0) | Acyl carrier protein + ATP + Octanoate (n-C8:0) → AMP + Octanoyl-ACP (n-C8:0ACP) + Diphosphate | cytosol | 6.2.1. | WP_068493306.1 or WP_068494857.1 | -
3-oxoacyl-[acyl-carrier-protein] synthase (n-C10:0) | H+ + Malonyl-[acyl-carrier protein] + Octanoyl-ACP (n-C8:0ACP) → 3-Oxodecanoyl-[acyl-carrier protein] + Acyl carrier protein + CO2 | cytosol | 2.3.1.86 | WP_068476843.1 or WP_068478565.1 or WP_068492507.1 | -
3-oxoacyl-[acyl-carrier-protein] reductase (n-C10:0) | 3-Oxodecanoyl-[acyl-carrier protein] + H+ + NADPH ⇌ (R)-3-Hydroxydecanoyl-[acyl-carrier protein] + NADP+ | cytosol | 2.3.1.86 | WP_068477173.1 or WP_068477782.1 or WP_068492525.1 or WP_068492527.1 or WP_068495337.1 | -
3-hydroxyacyl-[acyl-carrier-protein] dehydratase (n-C10:0) | (R)-3-Hydroxydecanoyl-[acyl-carrier protein] → H2O + Trans-Dec-2-enoyl-[acyl-carrier protein] | cytosol | 4.2.1.59 | - | -
Trans-2-decenoyl-ACP isomerase | Trans-Dec-2-enoyl-[acyl-carrier protein] ⇌ Cis-dec-3-enoyl-[acyl-carrier protein] (n-C10:1) | cytosol | - | - | -
3-oxoacyl-[acyl-carrier-protein] synthase (n-C12:1) | Cis-dec-3-enoyl-[acyl-carrier protein] (n-C10:1) + H+ + Malonyl-[acyl-carrier protein] → 3-oxo-cis-dodec-5-enoyl-[acyl-carrier protein] + Acyl carrier protein + CO2 | cytosol | 2.3.1.41 | WP_068478565.1 or WP_068492507.1 | -
3-oxoacyl-[acyl-carrier-protein] reductase (n-C12:1) | 3-oxo-cis-dodec-5-enoyl-[acyl-carrier protein] + H+ + NADPH → (R)-3-hydroxy-cis-dodec-5-enoyl-[acyl-carrier protein] + NADP+ | cytosol | 1.1.1.100 | WP_068477173.1 or WP_068477782.1 or WP_068492525.1 or WP_068492527.1 or WP_068495337.1 | -
3-hydroxyacyl-[acyl-carrier-protein] dehydratase (n-C12:1) | (R)-3-hydroxy-cis-dodec-5-enoyl-[acyl-carrier protein] → H2O + Trans-3-cis-5-dodecenoyl-[acyl-carrier protein] | cytosol | 4.2.1.61 | - | -
Enoyl-[acyl-carrier-protein] reductase (NADH) (n-C12:1) | H+ + NADH + Trans-3-cis-5-dodecenoyl-[acyl-carrier protein] → Cis-dodec-5-enoyl-[acyl-carrier protein] (n-C12:1) + NAD+ | cytosol | 1.3.1.9 | - | -
3-oxoacyl-[acyl-carrier-protein] synthase (n-C14:1) | Cis-dodec-5-enoyl-[acyl-carrier protein] (n-C12:1) + H+ + Malonyl-[acyl-carrier protein] → 3-oxo-cis-myristol-7-eoyl-[acyl-carrier protein] + Acyl carrier protein + CO2 | cytosol | 2.3.1.41 | WP_068478565.1 or WP_068492507.1 | -
3-oxoacyl-[acyl-carrier-protein] reductase (n-C14:1) | 3-oxo-cis-myristol-7-eoyl-[acyl-carrier protein] + H+ + NADPH → (R)-3-hydroxy-cis-myristol-7-eoyl-[acyl-carrier protein] + NADP+ | cytosol | 1.1.1.100 | WP_068477173.1 or WP_068477782.1 or WP_068492525.1 or WP_068492527.1 or WP_068495337.1 | -
3-hydroxyacyl-[acyl-carrier-protein] dehydratase (n-C14:1) | (R)-3-hydroxy-cis-myristol-7-eoyl-[acyl-carrier protein] → H2O + Trans-3-cis-7-myristoleoyl-[acyl-carrier protein] | cytosol | 4.2.1.61 | - | -
Enoyl-[acyl-carrier-protein] reductase (NADH) (n-C14:1) | H+ + NADH + Trans-3-cis-7-myristoleoyl-[acyl-carrier protein] → NAD+ + Cis-tetradec-7-enoyl-[acyl-carrier protein] (n-C14:1) | cytosol | 1.3.1.9 | - | -
D-alanine-D-alanine ligase (reversible) | 2 D-Alanine + ATP ⇌ ADP + D-Alanyl-D-alanine + H+ + Phosphate | cytosol | 6.3.2.4 | WP_068484362.1 or WP_068493333.1 | -
UDP-N-acetylmuramoyl-L-alanyl-D-glutamyl-meso-2,6-diaminopimeloyl-D-alanyl-D-alanine synthetase | D-Alanyl-D-alanine + ATP + UDP-N-acetylmuramoyl-L-alanyl-D-gamma-glutamyl-meso-2,6-diaminopimelate → ADP + H+ + Phosphate + UDP-N-acetylmuramoyl-L-alanyl-D-glutamyl-meso-2,6-diaminopimeloyl-D-alanyl-D-alanine | cytosol | 6.3.2.10 | WP_068476384.1 | -
Phospho-N-acetylmuramoyl-pentapeptide-transferase (meso-2,6-diaminopimelate) | Undecaprenyl phosphate + UDP-N-acetylmuramoyl-L-alanyl-D-glutamyl-meso-2,6-diaminopimeloyl-D-alanyl-D-alanine → Undecaprenyl-diphospho-N-acetylmuramoyl-L-alanyl-D-glutamyl-meso-2,6-diaminopimeloyl-D-alanyl-D-alanine + UMP | cytosol | 2.7.8.13 | WP_068476382.1 | -
UDP-N-acetylglucosamine-N-acetylmuramyl-(pentapeptide)pyrophosphoryl-undecaprenol N-acetylglucosamine transferase | UDP-N-acetyl-D-glucosamine + Undecaprenyl-diphospho-N-acetylmuramoyl-L-alanyl-D-glutamyl-meso-2,6-diaminopimeloyl-D-alanyl-D-alanine → H+ + Undecaprenyl-diphospho-N-acetylmuramoyl-(N-acetylglucosamine)-L-ala-D-glu-meso-2,6-diaminopimeloyl-D-ala-D-ala + UDP | cytosol | 2.4.1.227 | WP_068476377.1 | -
Fatty-acid-CoA ligase (decanoate transport via vectoral Co-A coupling) | ATP [cytosol] + CoA [cytosol] + Decanoate (n-C10:0) [periplasm] + H+ [periplasm] → AMP [cytosol] + Decanoyl-CoA (n-C10:0CoA) [cytosol] + H+ [cytosol] + Diphosphate [cytosol] | several | - | WP_068476845.1 or WP_068492937.1 or WP_068493306.1 or WP_082805511.1 | -
Fatty-acid-CoA thioesterase (decanoate) | Decanoyl-CoA (n-C10:0CoA) + H2O → CoA + Decanoate (n-C10:0) + H+ | cytosol | 3.1.2.2 | WP_082775510.1 | -
Fatty-acid-CoA ligase (dodecanoate transport via vectoral Co-A coupling) | ATP [cytosol] + CoA [cytosol] + Dodecanoate (n-C12:0) [periplasm] + H+ [periplasm] → AMP [cytosol] + Dodecanoyl-CoA (n-C12:0CoA) [cytosol] + H+ [cytosol] + Diphosphate [cytosol] | several | - | WP_068476845.1 or WP_068492937.1 or WP_068493306.1 or WP_082805511.1 | -
Fatty-acid-CoA thioesterase (dodecanoate) | Dodecanoyl-CoA (n-C12:0CoA) + H2O → CoA + Dodecanoate (n-C12:0) + H+ | cytosol | 3.1.2.2 | WP_082775510.1 | -
Fatty-acid-CoA ligase (tetradecanoate transport via vectoral Co-A coupling) | ATP [cytosol] + CoA [cytosol] + H+ [periplasm] + Tetradecanoate (n-C14:0) [periplasm] → AMP [cytosol] + H+ [cytosol] + Diphosphate [cytosol] + Tetradecanoyl-CoA (n-C14:0CoA) [cytosol] | several | - | WP_068476845.1 or WP_068492937.1 or WP_068493306.1 or WP_082805511.1 | -
Fatty-acid-CoA thioesterase (tetradecanoate) | H2O + Tetradecanoyl-CoA (n-C14:0CoA) → CoA + H+ + Tetradecanoate (n-C14:0) | cytosol | 3.1.2.2 | WP_082775510.1 | -
Fatty-acid-CoA ligase (tetradecenoate transport via vectoral Co-A coupling) | ATP [cytosol] + CoA [cytosol] + H+ [periplasm] + Tetradecenoate (n-C14:1) [periplasm] → AMP [cytosol] + H+ [cytosol] + Diphosphate [cytosol] + Tetradecenoyl-CoA (n-C14:1CoA) [cytosol] | several | - | WP_068492937.1 or WP_068493306.1 or WP_082805511.1 | -
Fatty-acid-CoA thioesterase (tetradecenoate) | H2O + Tetradecenoyl-CoA (n-C14:1CoA) → CoA + H+ + Tetradecenoate (n-C14:1) | cytosol | - | WP_082775510.1 | -
Fatty-acid-CoA ligase (hexadecanoate transport via vectoral Co-A coupling) | ATP [cytosol] + CoA [cytosol] + H+ [periplasm] + Hexadecanoate (n-C16:0) [periplasm] → AMP [cytosol] + H+ [cytosol] + Palmitoyl-CoA (n-C16:0CoA) [cytosol] + Diphosphate [cytosol] | several | - | WP_068476845.1 or WP_068492937.1 or WP_068493306.1 or WP_082805511.1 | -
Fatty-acid-CoA thioesterase (hexadecanoate) | H2O + Palmitoyl-CoA (n-C16:0CoA) → CoA + H+ + Hexadecanoate (n-C16:0) | cytosol | 3.1.2.22 | WP_082775510.1 | -
Fatty-acid-CoA ligase (hexadecenoate transport via vectoral Co-A coupling) | ATP [cytosol] + CoA [cytosol] + H+ [periplasm] + Hexadecenoate (n-C16:1) [periplasm] → AMP [cytosol] + H+ [cytosol] + Hexadecenoyl-CoA (n-C16:1CoA) [cytosol] + Diphosphate [cytosol] | several | - | WP_068492937.1 or WP_068493306.1 or WP_082805511.1 | -
Fatty-acid-CoA thioesterase (hexadecenoate) | H2O + Hexadecenoyl-CoA (n-C16:1CoA) → CoA + H+ + Hexadecenoate (n-C16:1) | cytosol | - | WP_082775510.1 | -
Fatty-acid-CoA ligase (octadecanoate transport via vectoral Co-A coupling) | ATP [cytosol] + CoA [cytosol] + H+ [periplasm] + Octadecanoate (n-C18:0) [periplasm] → AMP [cytosol] + H+ [cytosol] + Diphosphate [cytosol] + Stearoyl-CoA (n-C18:0CoA) [cytosol] | several | - | WP_068492937.1 or WP_068493306.1 or WP_082805511.1 | -
Fatty-acid-CoA thioesterase (octadecanoate) | H2O + Stearoyl-CoA (n-C18:0CoA) → CoA + H+ + Octadecanoate (n-C18:0) | cytosol | 3.1.2.2 | WP_082775510.1 | -
Fatty-acid-CoA ligase (octadecenoate transport via vectoral Co-A coupling) | ATP [cytosol] + CoA [cytosol] + H+ [periplasm] + Octadecenoate (n-C18:1) [periplasm] → AMP [cytosol] + H+ [cytosol] + Octadecenoyl-CoA (n-C18:1CoA) [cytosol] + Diphosphate [cytosol] | several | - | WP_068492937.1 or WP_068493306.1 or WP_082805511.1 | -
Fatty-acid-CoA thioesterase (octadecenoate) | H2O + Octadecenoyl-CoA (n-C18:1CoA) → CoA + H+ + Octadecenoate (n-C18:1) | cytosol | - | WP_082775510.1 | -
Fatty-acid-CoA ligase (hexanoate transport via vectoral Co-A coupling) | ATP [cytosol] + CoA [cytosol] + H+ [periplasm] + Hexanoate (n-C6:0) [periplasm] → AMP [cytosol] + H+ [cytosol] + Hexanoyl-CoA (n-C6:0CoA) [cytosol] + Diphosphate [cytosol] | several | - | WP_068476845.1 or WP_068492937.1 or WP_068493306.1 or WP_082805511.1 | -
Fatty-acid-CoA thioesterase (hexanoate) | H2O + Hexanoyl-CoA (n-C6:0CoA) → CoA + H+ + Hexanoate (n-C6:0) | cytosol | - | WP_082775510.1 | -
Fatty-acid-CoA ligase (octanoate transport via vectoral Co-A coupling) | ATP [cytosol] + CoA [cytosol] + H+ [periplasm] + Octanoate (n-C8:0) [periplasm] → AMP [cytosol] + H+ [cytosol] + Octanoyl-CoA (n-C8:0CoA) [cytosol] + Diphosphate [cytosol] | several | - | WP_068476845.1 or WP_068492937.1 or WP_068493306.1 or WP_082805511.1 | -
Fatty-acid-CoA thioesterase (octanoate) | H2O + Octanoyl-CoA (n-C8:0CoA) → CoA + H+ + Octanoate (n-C8:0) | cytosol | - | WP_082775510.1 | -
Glucosamine-1-phosphate N-acetyltransferase | Acetyl-CoA + D-Glucosamine 1-phosphate → N-Acetyl-D-glucosamine 1-phosphate + CoA + H+ | cytosol | 2.3.1.157 | WP_068478620.1 | -
UDP-N-acetylglucosamine diphosphorylase | N-Acetyl-D-glucosamine 1-phosphate + H+ + UTP → Diphosphate + UDP-N-acetyl-D-glucosamine | cytosol | 2.7.7.23 | WP_068478620.1 | -
UDP-N-acetylglucosamine 1-carboxyvinyltransferase | Phosphoenolpyruvate + UDP-N-acetyl-D-glucosamine → Phosphate + UDP-N-acetyl-3-O-(1-carboxyvinyl)-D-glucosamine | cytosol | 2.5.1.7 | WP_068484317.1 | -
UDP-N-acetylenolpyruvoylglucosamine reductase | H+ + NADPH + UDP-N-acetyl-3-O-(1-carboxyvinyl)-D-glucosamine → NADP+ + UDP-N-acetylmuramate | cytosol | 1.3.1.98 | WP_068483210.1 | -
UDP-N-acetylmuramoyl-L-alanine synthetase | L-Alanine + ATP + UDP-N-acetylmuramate → ADP + H+ + Phosphate + UDP-N-acetylmuramoyl-L-alanine | cytosol | 6.3.2.8 | WP_068476375.1 | -
UDP-N-acetylmuramoyl-L-alanyl-D-glutamate synthetase | ATP + D-Glutamate + UDP-N-acetylmuramoyl-L-alanine → ADP + H+ + Phosphate + UDP-N-acetylmuramoyl-L-alanyl-D-glutamate | cytosol | 6.3.2.9 | WP_068476380.1 | -
UDP-N-acetylmuramoyl-L-alanyl-D-glutamyl-meso-2,6-diaminopimelate synthetase | Meso-2,6-Diaminoheptanedioate + ATP + UDP-N-acetylmuramoyl-L-alanyl-D-glutamate → ADP + H+ + Phosphate + UDP-N-acetylmuramoyl-L-alanyl-D-gamma-glutamyl-meso-2,6-diaminopimelate | cytosol | 6.3.2.13 | WP_068483616.1 or WP_082805574.1 | -
Alpha-D-glucose cytidylyltransferase | CTP + D-Glucose 1-phosphate + H+ ⇌ Diphosphate + CDP-glucose | cytosol | 2.7.7.33 | - | -
CDP glucose 4 6 dehydratase | CDP-glucose → H2O + CDP-4-dehydro-6-deoxy-D-glucose | cytosol | 4.2.1.45 | - | -
CDP 4 dehydro 6 deoxyglucose reductase | H+ + NADH + CDP-4-dehydro-6-deoxy-D-glucose → H2O + NAD+ + CDP-4-dehydro-3-6-dideoxy-D-glucose | cytosol | - | - | -
CDP abequose synthase | H+ + NADH + CDP-4-dehydro-3-6-dideoxy-D-glucose → NAD+ + CDP-abequose | cytosol | - | - | -
Abequosyl transferase | CDP-abequose + Undecaprenyl diphosphate galactose-rhamnose-mannose → CDP + H+ + Undecaprenyl diphosphate galactose-rhamnose-mannose-abequose | cytosol | - | - | -
O-antigen Acetyl-Transferase | Acetyl-CoA + Undecaprenyl diphosphate galactose-rhamnose-mannose-abequose → CoA + Undecaprenyl diphosphate galactose-rhamnose-mannose-abequose-acetyl | cytosol | - | - | -
Glucose-1-phosphate thymidylyltransferase | DTTP + D-Glucose 1-phosphate + H+ → DTDPglucose + Diphosphate | cytosol | 2.7.7.24 | WP_068476432.1 or WP_068493714.1 | -
DTDPglucose 4,6-dehydratase | DTDPglucose → DTDP-4-dehydro-6-deoxy-D-glucose + H2O | cytosol | 4.2.1.46 | WP_068478203.1 or WP_068493710.1 or WP_068495096.1 | -
DTDP-4-dehydrorhamnose 3,5-epimerase | DTDP-4-dehydro-6-deoxy-D-glucose → DTDP-4-dehydro-6-deoxy-L-mannose | cytosol | 5.1.3.13 | WP_068479667.1 | -
DTDP-4-dehydrorhamnose reductase | DTDP-4-dehydro-6-deoxy-L-mannose + H+ + NADPH → DTDP-L-rhamnose + NADP+ | cytosol | 1.1.1.133 | WP_068484211.1 | -
Rhamnosyl transferase | DTDP-L-rhamnose + Undecaprenyl diphosphate galactose → DTDP + H+ + Undecaprenyl diphosphate galactose-rhamnose | cytosol | - | - | -
Mannosyl transferase | GDP-D-mannose + Undecaprenyl diphosphate galactose-rhamnose → GDP + H+ + Undecaprenyl diphosphate galactose-rhamnose-mannose | cytosol | - | - | -
UTP-glucose-1-phosphate uridylyltransferase (irreversible) | D-Glucose 1-phosphate + H+ + UTP → Diphosphate + UDPglucose | cytosol | 2.7.7.9 | WP_068478901.1 or WP_068494615.1 | -
UDPglucose 6-dehydrogenase | H2O + 2 NAD+ + UDPglucose → 3 H+ + 2 NADH + UDP-D-glucuronate | cytosol | 1.1.1.22 | WP_068494617.1 or WP_082805825.1 | -
Glutamine-fructose-6-phosphate transaminase | D-Fructose 6-phosphate + L-Glutamine → D-Glucosamine 6-phosphate + L-Glutamate | cytosol | 2.6.1.16 | WP_068478008.1 or WP_068479221.1 | -
Phosphoglucosamine mutase | D-Glucosamine 1-phosphate ⇌ D-Glucosamine 6-phosphate | cytosol | 5.4.2.10 | WP_068477902.1 | -
Glutamate racemase | D-Glutamate ⇌ L-Glutamate | cytosol | 5.1.1.3 | WP_068480929.1 | -
Myo-inositol 1-phosphatase | H2O + 1D-myo-Inositol 1-phosphate → Myo-Inositol + Phosphate | cytosol | 3.1.3.25 | WP_068480089.1 or WP_068483418.1 | -
Murein polymerizing transglycosylase | 2 Undecaprenyl-diphospho-N-acetylmuramoyl-(N-acetylglucosamine)-L-ala-D-glu-meso-2,6-diaminopimeloyl-D-ala-D-ala → 2 H+ + Two linked disacharide pentapeptide murein units (uncrosslinked, middle of chain) + 2 Undecaprenyl diphosphate | extracellular space | - | WP_068476792.1 | -
Murein crosslinking transpeptidase 1A:(A2pm->D-ala) (periplasm) | Two linked disacharide pentapeptide murein units (uncrosslinked, middle of chain) → D-Alanine + Two disacharide linked murein units, pentapeptide crosslinked tetrapeptide (A2pm->D-ala) (middle of chain) | extracellular space | - | WP_068476792.1 | -
Murein crosslinking transpeptidase 1B:(A2pm->A2pm) (periplasm) | Two linked disacharide pentapeptide murein units (uncrosslinked, middle of chain) → D-Alanyl-D-alanine + Two disacharide linked murein units, pentapeptide corsslinked tripeptide (A2pm->A2pm) (middle of chain) | extracellular space | - | WP_068476792.1 | -
Murein polymerizing transglycosylase 2 (three linked units) | Two linked disacharide pentapeptide murein units (uncrosslinked, middle of chain) + Undecaprenyl-diphospho-N-acetylmuramoyl-(N-acetylglucosamine)-L-ala-D-glu-meso-2,6-diaminopimeloyl-D-ala-D-ala → H+ + Three linked disacharide pentapeptide murein units (uncrosslinked, middle of chain) + Undecaprenyl diphosphate | extracellular space | - | WP_068476792.1 | -
Murein crosslinking transpeptidase 1A:(A2pm->D-ala) (periplasm) | Three linked disacharide pentapeptide murein units (uncrosslinked, middle of chain) → 2 D-Alanine + Three disacharide linked murein units (pentapeptide crosslinked tetrapeptide (A2pm->D-ala) tetrapeptide corsslinked tetrapeptide (A2pm->D-ala)) (middle of chain) | extracellular space | - | WP_068476792.1 | -
Undecaprenyl-diphosphatase | H2O + Undecaprenyl diphosphate → H+ + Phosphate + Undecaprenyl phosphate | cytosol | - | WP_068482016.1 | -
Undecaprenol-phosphate galactosephosphotransferase | 2 H+ + Undecaprenyl phosphate + UDPgalactose → UMP + Undecaprenyl diphosphate galactose | cytosol | - | - | -
GDP-mannose phyrophosphatase | GDP-D-mannose + H2O → GMP + 2 H+ + D-Mannose 1-phosphate | cytosol | 3.6.1.21 | WP_068481043.1 | -
Mannose-1-phosphate guanylyltransferase (GDP) | GDP + H+ + D-Mannose 1-phosphate → GDP-D-mannose + Phosphate | cytosol | 2.7.7.22 | WP_068476896.1 | -

Subsystem: Cell Envelope Biosynthesis